L-lysine degradation via saccharopine pathway in Thiobacillus denitrificans

Class: Amino-acid degradation. Proteins placed by automatic annotation (unreviewed entries).

Sub-pathway: glutaryl-CoA from L-lysine
Step 6 of 6: dihydrolipoyllysine-residue succinyltransferase (EC 2.3.1.61). Genes: ABW22_14025 (A0A106BJ98)
  N(6)-[(R)-dihydrolipoyl]-L-lysyl-[protein] + succinyl-CoA = N(6)-[(R)-S(8)-succinyldihydrolipoyl]-L-lysyl-[protein] + CoA [RHEA:15213]
